Organism: Rhodopirellula maiorica SM1. Proteins placed by automatic annotation (unreviewed entries).

Member: aldose 1-epimerase (EC 5.1.3.3). Genes: RMSM_02227 (M5RNH1), RMSM_04873 (M5RS24)
  alpha-D-glucose = beta-D-glucose [RHEA:10264]

Pathway: hexose metabolism (carbohydrate metabolism) in Rhodopirellula maiorica SM1.
